L-lysine biosynthesis via DAP pathway in Haloterrigena turkmenica DSM 5511

Class: Amino-acid biosynthesis. Proteins placed by automatic annotation (unreviewed entries).

Sub-pathway: (S)-tetrahydrodipicolinate from L-aspartate
Step 1 of 4: aspartate kinase (EC 2.7.2.4). Genes: Htur_0016 (D2RSU3)
  L-aspartate + ATP = 4-phospho-L-aspartate + ADP [RHEA:23776]
Step 3 of 4: 4-hydroxy-tetrahydrodipicolinate synthase (EC 4.3.3.7). Genes: dapA (Htur_0794, D2RX78)
  L-aspartate 4-semialdehyde + pyruvate = (2S,4S)-4-hydroxy-2,3,4,5-tetrahydrodipicolinate + H2O + H(+) [RHEA:34171]
Step 4 of 4: 4-hydroxy-tetrahydrodipicolinate reductase (EC 1.17.1.8). Genes: dapB (Htur_0793, D2RX77)
  (S)-2,3,4,5-tetrahydrodipicolinate + NAD(+) + H2O = (2S,4S)-4-hydroxy-2,3,4,5-tetrahydrodipicolinate + NADH + H(+) [RHEA:35323]
  (S)-2,3,4,5-tetrahydrodipicolinate + NADP(+) + H2O = (2S,4S)-4-hydroxy-2,3,4,5-tetrahydrodipicolinate + NADPH + H(+) [RHEA:35331]

Sub-pathway: DL-2,6-diaminopimelate from LL-2,6-diaminopimelate
Step 1 of 1: diaminopimelate epimerase (EC 5.1.1.7). Genes: dapF (Htur_0790, D2RX74)
  (2S,6S)-2,6-diaminopimelate = meso-2,6-diaminopimelate [RHEA:15393]

Sub-pathway: L-lysine from DL-2,6-diaminopimelate
Step 1 of 1: diaminopimelate decarboxylase (EC 4.1.1.20). Genes: lysA (Htur_0791, D2RX75)
  meso-2,6-diaminopimelate + H(+) = L-lysine + CO2 [RHEA:15101]
